Arginine biosynthesis - Xanthobacter versatilis
KEGG pathway xau00220
Organism: Xanthobacter versatilis (Prokaryotes > Bacteria > Alphaproteobacteria > Xanthobacter)
Projected from a reference pathway through KEGG orthologs, so not all of it need apply to this organism.
Class: Metabolism > Amino acid metabolism

[Ornithine biosynthesis, glutamate => ornithine (module M00028, complete in this genome)]
(1) L-Glutamate => N-Acetyl-L-glutamate. Acetyl-CoA + L-Glutamate <=> CoA + N-Acetyl-L-glutamate (R00259, EC 2.3.1.1). Catalysed by glutamate N-acetyltransferase / amino-acid N-acetyltransferase: Xaut_2584.
(2) N-Acetyl-L-glutamate => N-Acetyl-L-glutamate 5-phosphate. ATP + N-Acetyl-L-glutamate <=> ADP + N-Acetyl-L-glutamate 5-phosphate (R02649, EC 2.7.2.8). Catalysed by acetylglutamate kinase: Xaut_0013.
(3) N-Acetyl-L-glutamate 5-phosphate => N-Acetyl-L-glutamate 5-semialdehyde. N-Acetyl-L-glutamate 5-semialdehyde + Orthophosphate + NADP+ <=> N-Acetyl-L-glutamate 5-phosphate + NADPH + H+ (R03443, EC 1.2.1.38). Catalysed by N-acetyl-gamma-glutamyl-phosphate reductase: Xaut_4756.
(4) N-Acetyl-L-glutamate 5-semialdehyde => N-Acetylornithine. N-Acetylornithine + 2-Oxoglutarate <=> N-Acetyl-L-glutamate 5-semialdehyde + L-Glutamate (R02283, EC 2.6.1.11). Catalysed by acetylornithine/N-succinyldiaminopimelate aminotransferase: Xaut_1218, Xaut_4533.
(5) N-Acetylornithine => L-Ornithine. N-Acetylornithine + H2O <=> Acetate + L-Ornithine (R00669, EC 3.5.1.16). Catalysed by acetylornithine deacetylase: Xaut_2582. Alternatively: N-Acetylornithine + L-Glutamate <=> L-Ornithine + N-Acetyl-L-glutamate (R02282, EC 2.3.1.35). Catalysed by glutamate N-acetyltransferase / amino-acid N-acetyltransferase: Xaut_2584.

[Arginine biosynthesis, ornithine => arginine (module M00844, complete in this genome)]
(1) Carbamoyl phosphate + L-Ornithine => L-Citrulline. Carbamoyl phosphate + L-Ornithine <=> Orthophosphate + L-Citrulline (R01398, EC 2.1.3.3). Catalysed by ornithine carbamoyltransferase: Xaut_1219.
(2) L-Citrulline + L-Aspartate => N-(L-Arginino)succinate. ATP + L-Citrulline + L-Aspartate <=> AMP + Diphosphate + N-(L-Arginino)succinate (R01954, EC 6.3.4.5). Catalysed by argininosuccinate synthase: Xaut_2013.
(3) N-(L-Arginino)succinate => L-Arginine + Fumarate. N-(L-Arginino)succinate <=> Fumarate + L-Arginine (R01086, EC 4.3.2.1). Catalysed by argininosuccinate lyase: Xaut_1738, Xaut_4873, Xaut_5053, Xaut_5068.

[Ornithine-ammonia cycle (module M00978, partly present)]
(1) Ammonia => L-Glutamine. ATP + L-Glutamate + Ammonia <=> ADP + Orthophosphate + L-Glutamine (R00253, EC 6.3.1.2). Catalysed by glutamine synthetase: Xaut_0887, Xaut_1141, Xaut_1939, Xaut_2336, Xaut_3585.
(2) L-Glutamine => Carbamoyl phosphate. 2 ATP + L-Glutamine + HCO3- + H2O <=> 2 ADP + Orthophosphate + L-Glutamate + Carbamoyl phosphate (R00575, EC 6.3.5.5). Catalysed by carbamoyl-phosphate synthase large subunit: Xaut_2750; carbamoyl-phosphate synthase small subunit: Xaut_1243.
(3) Carbamoyl phosphate => L-Citrulline. Reaction R01398 (Xaut_1219), as in step 1 of module M00844.
(4) L-Citrulline => N-(L-Arginino)succinate. Reaction R01954 (Xaut_2013), as in step 2 of module M00844.
(5) N-(L-Arginino)succinate => L-Arginine. Reaction R01086 (Xaut_1738, Xaut_4873, Xaut_5053, Xaut_5068), as in step 3 of module M00844.
(6) L-Arginine => CO2 + Ammonia. Reaction R13308. No gene is listed for this step.

[Further reactions]
* N-Acetyl-L-citrulline => L-Citrulline. N-Acetyl-L-citrulline + H2O <=> Acetate + L-Citrulline (R09107, EC 3.5.1.16). Catalysed by acetylornithine deacetylase: Xaut_2582.
* L-Glutamate <=> Ammonia. L-Glutamate + NAD+ + H2O <=> 2-Oxoglutarate + Ammonia + NADH + H+ (R00243, EC 1.4.1.2). Catalysed by glutamate dehydrogenase: Xaut_1432.
* L-Glutamine => Ammonia. L-Glutamine + H2O <=> L-Glutamate + Ammonia (R00256, EC 3.5.1.2, 6.3.5.5). Catalysed by glutaminase: Xaut_1163, Xaut_1550; carbamoyl-phosphate synthase large subunit: Xaut_2750; carbamoyl-phosphate synthase small subunit: Xaut_1243; phosphoribosylformylglycinamidine synthase subunit PurQ / glutaminase: Xaut_4091.
* Urea <=> Urea-1-carboxylate. ATP + Urea + HCO3- <=> ADP + Orthophosphate + Urea-1-carboxylate (R00774, EC 6.3.4.6). Catalysed by urea/guanidine carboxylase: Xaut_1222.
* Urea-1-carboxylate => CO2. Urea-1-carboxylate + H2O <=> 2 CO2 + 2 Ammonia (R00005, EC 3.5.1.54). Catalysed by allophanate hydrolase: Xaut_4705.
* Urea => Ammonia + HCO3-. Urea + 2 H2O <=> HCO3- + 2 Ammonia (R13420, EC 3.5.1.5). Catalysed by urease subunit alpha: Xaut_4156; urease subunit gamma/beta: Xaut_4155.
* 2-Oxoglutarate => L-Glutamate. L-Aspartate + 2-Oxoglutarate <=> Oxaloacetate + L-Glutamate (R00355, EC 2.6.1.1). Catalysed by aspartate aminotransferase: Xaut_2737.

[Compounds on the reference map, across all species]
CO2; Ammonia; L-Glutamate; 2-Oxoglutarate; L-Aspartate; L-Arginine; L-Glutamine; L-Ornithine; Urea; Fumarate; Carbamoyl phosphate; L-Citrulline; N-Acetylornithine; N-Acetyl-L-glutamate; Urea-1-carboxylate; N-Acetyl-L-glutamate 5-semialdehyde; N-(L-Arginino)succinate; N-Acetyl-L-glutamate 5-phosphate; N-Acetyl-L-citrulline; LysW-L-glutamate; LysW-L-glutamyl 5-phosphate; LysW-L-glutamate 5-semialdehyde; LysW-L-ornithine

[Modules complete in this genome]
* Ornithine biosynthesis, glutamate => ornithine (M00028)
* Arginine biosynthesis, ornithine => arginine (M00844)

[Related pathways]
* Citrate cycle (TCA cycle); Pyrimidine metabolism; Alanine, aspartate and glutamate metabolism; Arginine and proline metabolism; D-Amino acid metabolism; Nitrogen metabolism
